Citric acid cycle in Enterococcus asini ATCC 700915
Subsystem of AGORA2 Enterococcus asini ATCC 700915, a genome-scale metabolic model of Enterococcus asini ATCC 700915, version 2.01. It holds 10 reactions and 8 genes.

1. aconitase (half-reaction A, Citrate hydro-lyase), EC 4.2.1.3
   Citrate <-> cis-Aconitate + Water  (cytosol)
   Genes: unknown gene and g.30358.CDS.85
   MetaNetX MNXR443

2. aconitase (half-reaction B, Isocitrate hydro-lyase), EC 4.2.1.3
   cis-Aconitate + Water <-> Isocitrate  (cytosol)
   Genes: g.30358.CDS.85 and unknown gene
   MetaNetX MNXR30609

3. Isocitrate Dehydrogenase (NADP), EC 1.1.1.42
   Isocitrate + Nicotinamide adenine dinucleotide phosphate -> 2-Oxoglutarate + Carbon dioxide + Nicotinamide adenine dinucleotide phosphate - reduced  (cytosol)
   Genes: 1158606.4.958_7.peg

4. Malate Dehydrogenase, EC 1.1.1.299, 1.1.1.37
   L-malate + Nicotinamide adenine dinucleotide <-> proton + Nicotinamide adenine dinucleotide - reduced + Oxaloacetate  (cytosol)
   Genes: 1158606.4.557_38.peg
   Rhea 21435; KEGG R00342; MetaNetX MNXR101439

5. ITP oxaloacetate carboxy lyase adding ITP phosphoenolpyruvate forming, irreversible
   ITP(3-) + Oxaloacetate -> Carbon dioxide + IDP(3-) + Phosphoenolpyruvate  (cytosol)
   Genes: g.30358.CDS.45

6. Oxaloacetate synthase, reversible, EC 2.3.3.1, 2.3.3.3, 4.1.3.7
   Citrate + Coenzyme A + proton <-> Acetyl-CoA + Water + Oxaloacetate  (cytosol)
   Genes: 1158606.4.960.peg
   MetaNetX MNXR1298

7. phosphoenolpyruvate carboxykinase, EC 4.1.1.49
   ATP + Oxaloacetate -> ADP + Carbon dioxide + Phosphoenolpyruvate  (cytosol)
   Genes: 1158606.4.1040_20.peg

8. malic enzyme (NAD), EC 1.1.1.38
   L-malate + Nicotinamide adenine dinucleotide -> Carbon dioxide + Nicotinamide adenine dinucleotide - reduced + Pyruvate  (cytosol)
   Genes: g.30358.CDS.631
   MetaNetX MNXR3470

9. fumarate reductase, EC 1.3.99.1
   Fumarate + Ubiquinol-8 -> Ubiquinone-8 + Succinate  (cytosol)

10. succinate dehydrogenase, EC 1.3.5.2
   Flavin adenine dinucleotide oxidized + Succinate <-> Flavin adenine dinucleotide reduced + Fumarate  (cytosol)
   Genes: g.30358.CDS.2404
   MetaNetX MNXR82874